Organism: Cardamine hirsuta
Source: MapMan bin assignment (PLAZA 5.0)

Genes assigned to this bin (1):
- CARHR073220

MapMan bin: Protein translocation > chloroplast > inner envelope TIC translocation system > AAA-ATPase motor complex > FtsH12-FtsHi subcomplex > component FtsH12
Identifier: 23.1.3.4.1.1
Parent bin: Protein translocation > chloroplast > inner envelope TIC translocation system > AAA-ATPase motor complex > FtsH12-FtsHi subcomplex
